# Quorum sensing - Chryseobacterium gambrini
KEGG pathway cgam02024
Organism: Chryseobacterium gambrini (Prokaryotes > Bacteria > Bacteroidota > Chryseobacterium)
Projected from a reference pathway through KEGG orthologs, so not all of it need apply to this organism.
Only part of this genome's gene assignments is listed here.
Class: Cellular Processes > Cellular community - prokaryotes

Genes
* PFY09_04945: glycosyl hydrolase [K01218; EC 3.2.1.78]
* ribA (PFY09_04170): GTP cyclohydrolase II [K01497; EC 3.5.4.25]
* ribA (PFY09_15635): GTP cyclohydrolase II [K01497; EC 3.5.4.25]
* PFY09_17080: pectate lyase [K01728; EC 4.2.2.2]
* PFY09_19675: long-chain fatty acid--CoA ligase [K01897; EC 6.2.1.3]
* secA (PFY09_13520): preprotein translocase subunit SecA [K03070; EC 7.4.2.8]
* secE (PFY09_09885): preprotein translocase subunit SecE [K03073]
* secG (PFY09_18220): preprotein translocase subunit SecG [K03075]
* secY (PFY09_15190): preprotein translocase subunit SecY [K03076]
* ffh (PFY09_03225): signal recognition particle subunit SRP54 [K03106; EC 3.6.5.4]
* ftsY (PFY09_08680): fused signal recognition particle receptor [K03110]
* yajC (PFY09_10255): preprotein translocase subunit YajC [K03210]
* yidC (PFY09_09375): YidC/Oxa1 family membrane protein insertase [K03217]
* ribD (PFY09_16680): diaminohydroxyphosphoribosylaminopyrimidine deaminase / 5-amino-6-(5-phosphoribosylamino)uracil reductase [K11752; EC 3.5.4.26, 1.1.1.193]
* secD (PFY09_00390): SecD/SecF fusion protein [K12257]
